A KEGG organism pathway
Organism: Trichomonas vaginalis (Eukaryotes > Protists > Metamonada > Trichomonads)
Projected from a reference pathway through KEGG orthologs, so not all of it need apply to this organism.

[Reaction sequence 1 (genes listed for only part of it)]
1) UDP => dUDP. Reaction R02018. No gene is listed for this step.
2) dUDP <=> dUTP. ATP + dUDP <=> ADP + dUTP (R02331, EC 2.7.4.6). Catalysed by nucleoside-diphosphate kinase: TVAGG3_0062080 (4766428), TVAGG3_0973970 (4769103); adenylate/nucleoside-diphosphate kinase: TVAGG3_0413570 (4760242).
3) dUTP => dUMP. dUTP + H2O <=> dUMP + Diphosphate (R02100, EC 3.6.1.23). Catalysed by dUTP diphosphatase: TVAGG3_0340130 (4769354).
4) dUMP => dTMP. Reaction R02101 or R06613. No gene is listed for this step.
5) dTMP => dTDP. ATP + dTMP <=> ADP + dTDP (R02094, EC 2.7.4.9). Catalysed by dTMP kinase: TVAGG3_0446790 (4740055), TVAGG3_0571790 (4754801).
6) dTDP <=> dTTP. ATP + dTDP <=> ADP + dTTP (R02093, EC 2.7.4.6). Catalysed by nucleoside-diphosphate kinase: TVAGG3_0062080, TVAGG3_0973970; adenylate/nucleoside-diphosphate kinase: TVAGG3_0413570.

[Reaction sequence 2 (genes listed for only part of it)]
1) UMP <=> UDP. ATP + UMP <=> ADP + UDP (R00158, EC 2.7.4.14). Catalysed by UMP-CMP kinase: TVAGG3_0155900 (4749024), TVAGG3_0659230 (4749564), TVAGG3_0560700 (5464560), TVAGG3_0258980 (75647102).
2) UDP <=> UTP. ATP + UDP <=> ADP + UTP (R00156, EC 2.7.4.6). Catalysed by nucleoside-diphosphate kinase: TVAGG3_0062080, TVAGG3_0973970; adenylate/nucleoside-diphosphate kinase: TVAGG3_0413570.
3) UTP => CTP. Reaction R00571 or R00573. No gene is listed for this step.
4) CTP <=> CDP. ATP + CDP <=> ADP + CTP (R00570, EC 2.7.4.6). Catalysed by nucleoside-diphosphate kinase: TVAGG3_0062080, TVAGG3_0973970; adenylate/nucleoside-diphosphate kinase: TVAGG3_0413570.

[Further reactions]
* Uracil <=> 5,6-Dihydrouracil. 5,6-Dihydrouracil + NADP+ <=> Uracil + NADPH + H+ (R00978, EC 1.3.1.2). Catalysed by dihydropyrimidine dehydrogenase (NADP+): TVAGG3_0073560 (4771792).
* Thymine <=> (R)-5,6-Dihydrothymine. (R)-5,6-Dihydrothymine + NADP+ <=> Thymine + NADPH + H+ (R01415, EC 1.3.1.2). Catalysed by dihydropyrimidine dehydrogenase (NADP+): TVAGG3_0073560.
* UMP => Uridine. UMP + H2O <=> Uridine + Orthophosphate (R00963, EC 3.1.3.5). Catalysed by 5'-nucleotidase: TVAGG3_0520710 (4752528); 5'/3'-nucleotidase: TVAGG3_0259690 (4773809).
* Uridine <=> Uracil. Uridine + Orthophosphate <=> Uracil + alpha-D-Ribose 1-phosphate (R01876, EC 2.4.2.3). Catalysed by uridine phosphorylase: TVAGG3_0046830 (4754315), TVAGG3_0338570 (4763133), TVAGG3_0493170 (4769539).
* UDP => UMP. UDP + H2O <=> UMP + Orthophosphate (R00155, EC 3.6.1.5). Catalysed by apyrase: TVAGG3_0553160 (4743660), TVAGG3_0318340 (4744932), TVAGG3_0310600 (4755830), TVAGG3_0264320 (5467569).
* dUMP => dUDP. ATP + dUMP <=> ADP + dUDP (R02098, EC 2.7.4.9). Catalysed by dTMP kinase: TVAGG3_0446790, TVAGG3_0571790.
* dUMP => Deoxyuridine. dUMP + H2O <=> Deoxyuridine + Orthophosphate (R02102, EC 3.1.3.5, 3.1.3.89). Catalysed by 5'-nucleotidase: TVAGG3_0520710; 5'/3'-nucleotidase: TVAGG3_0259690; 5'-deoxynucleotidase: TVAGG3_0916450 (4760905).
* Deoxyuridine => dUMP. ATP + Deoxyuridine <=> ADP + dUMP (R02099, EC 2.7.1.21). Catalysed by thymidine kinase: TVAGG3_0592760 (4759302), TVAGG3_0981570 (4766748), TVAGG3_0983840 (5464004).
* Deoxyuridine <=> Uracil. Deoxyuridine + Orthophosphate <=> Uracil + 2-Deoxy-D-ribose 1-phosphate (R02484, EC 2.4.2.3). Catalysed by uridine phosphorylase: TVAGG3_0046830, TVAGG3_0338570, TVAGG3_0493170.
* dTMP => Thymidine. dTMP + H2O <=> Thymidine + Orthophosphate (R01569, EC 3.1.3.5, 3.1.3.89). Catalysed by 5'-nucleotidase: TVAGG3_0520710; 5'/3'-nucleotidase: TVAGG3_0259690; 5'-deoxynucleotidase: TVAGG3_0916450.
* Thymidine => dTMP. ATP + Thymidine <=> ADP + dTMP (R01567, EC 2.7.1.21). Catalysed by thymidine kinase: TVAGG3_0592760, TVAGG3_0981570, TVAGG3_0983840.
* dTDP => dTMP. dTDP + H2O <=> dTMP + Orthophosphate (R02092, EC 3.6.1.5). Catalysed by apyrase: TVAGG3_0553160, TVAGG3_0318340, TVAGG3_0310600, TVAGG3_0264320.
* dTTP => dTDP. dTTP + H2O <=> dTDP + Orthophosphate (R02095, EC 3.6.1.5). Catalysed by apyrase: TVAGG3_0553160, TVAGG3_0318340, TVAGG3_0310600, TVAGG3_0264320.
* UTP => UDP. UTP + H2O <=> UDP + Orthophosphate (R00159, EC 3.6.1.5). Catalysed by apyrase: TVAGG3_0553160, TVAGG3_0318340, TVAGG3_0310600, TVAGG3_0264320.
* CMP => Cytidine. CMP + H2O <=> Cytidine + Orthophosphate (R00511, EC 3.1.3.5). Catalysed by 5'-nucleotidase: TVAGG3_0520710; 5'/3'-nucleotidase: TVAGG3_0259690.
* CMP <=> CDP. ATP + CMP <=> ADP + CDP (R00512, EC 2.7.4.14). Catalysed by UMP-CMP kinase: TVAGG3_0155900, TVAGG3_0659230, TVAGG3_0560700, TVAGG3_0258980.
* CDP => CMP. CDP + H2O <=> CMP + Orthophosphate (R00514, EC 3.6.1.5). Catalysed by apyrase: TVAGG3_0553160, TVAGG3_0318340, TVAGG3_0310600, TVAGG3_0264320.
* dCDP <=> dCTP. ATP + dCDP <=> ADP + dCTP (R02326, EC 2.7.4.6). Catalysed by nucleoside-diphosphate kinase: TVAGG3_0062080, TVAGG3_0973970; adenylate/nucleoside-diphosphate kinase: TVAGG3_0413570.
* dCMP => Deoxycytidine. dCMP + H2O <=> Deoxycytidine + Orthophosphate (R01664, EC 3.1.3.5, 3.1.3.89). Catalysed by 5'-nucleotidase: TVAGG3_0520710; 5'/3'-nucleotidase: TVAGG3_0259690; 5'-deoxynucleotidase: TVAGG3_0916450.
* dCMP <=> dCDP. ATP + dCMP <=> ADP + dCDP (R01665, EC 2.7.4.14). Catalysed by UMP-CMP kinase: TVAGG3_0155900, TVAGG3_0659230, TVAGG3_0560700, TVAGG3_0258980.
* 2'-Deoxy-5-hydroxymethylcytidine-5'-diphosphate => 2'-Deoxy-5-hydroxymethylcytidine-5'-triphosphate. 2'-Deoxy-5-hydroxymethylcytidine-5'-diphosphate + ATP <=> 2'-Deoxy-5-hydroxymethylcytidine-5'-triphosphate + ADP (R00139, EC 2.7.4.6). Catalysed by nucleoside-diphosphate kinase: TVAGG3_0062080, TVAGG3_0973970.
* Deoxycytidine => Deoxyuridine. Deoxycytidine + H2O <=> Deoxyuridine + Ammonia (R02485, EC 3.5.4.5). Catalysed by cytidine deaminase: TVAGG3_0802010 (4755248), TVAGG3_1045000 (5468919).
* Cytidine => Uridine. Cytidine + H2O <=> Uridine + Ammonia (R01878, EC 3.5.4.5). Catalysed by cytidine deaminase: TVAGG3_0802010, TVAGG3_1045000.
* CTP => CDP. CTP + H2O <=> CDP + Orthophosphate (R00569, EC 3.6.1.5). Catalysed by apyrase: TVAGG3_0553160, TVAGG3_0318340, TVAGG3_0310600, TVAGG3_0264320.
* 3'-UMP => Uridine. 3'-UMP + H2O <=> Uridine + Orthophosphate (R01877, EC 3.1.3.6). Catalysed by 5'/3'-nucleotidase: TVAGG3_0259690.
* 3'-CMP => Cytidine. 3'-CMP + H2O <=> Cytidine + Orthophosphate (R02370, EC 3.1.3.6). Catalysed by 5'/3'-nucleotidase: TVAGG3_0259690.

[Compounds on the reference map, across all species]
UDP; DNA; RNA; CMP; CTP; L-Glutamine; UTP; Urea; beta-Alanine; UMP; Uracil; CDP; 5-Phospho-alpha-D-ribose 1-diphosphate; Carbamoyl phosphate; Thymine; Thymidine; 3-Oxopropanoate; dCMP; Orotate; Uridine; (S)-Dihydroorotate; dTDP; dTMP; dUMP; Cytosine; Malonate; 5,6-Dihydrouracil; N-Carbamoyl-L-aspartate; dCTP; dTTP; dUTP; Cytidine; Deoxyuridine; 2-Deoxy-D-ribose 1-phosphate; dCDP; Barbiturate; Deoxycytidine; 3',5'-Cyclic CMP; 3-Hydroxypropanoate; Orotidine 5'-phosphate; Pseudouridine 5'-phosphate; (R)-3-Amino-2-methylpropanoate; dUDP; 3'-UMP; Carbamate; Pseudouridine; Methylmalonate; 2',3'-Cyclic CMP; 2',3'-Cyclic UMP; 5-Methylcytosine; 3-Ureidopropionate; 5-Hydroxymethyldeoxycytidylate; 5-Methylbarbiturate; 3'-CMP; P1,P4-Bis(5'-uridyl) tetraphosphate; 2'-Deoxy-5-hydroxymethylcytidine-5'-diphosphate; 2'-Deoxy-5-hydroxymethylcytidine-5'-triphosphate; 3-Oxo-3-ureidopropanoate; (Z)-3-Ureidoacrylate peracid; (Z)-3-Peroxyaminoacrylate; Aminoacrylate; Ureidoacrylate; 3-Oxo-3-ureidoisobutyrate; (R)-5,6-Dihydrothymine; (R)-3-Ureidoisobutyrate; 3',5'-Cyclic UMP

The pathway described above: Pyrimidine metabolism - Trichomonas vaginalis
KEGG pathway tva00240
Class: Metabolism > Nucleotide metabolism

[Related pathways]
* Pentose phosphate pathway; Arginine biosynthesis; Alanine, aspartate and glutamate metabolism; Valine, leucine and isoleucine degradation; beta-Alanine metabolism
